Protoheme biosynthesis in Microbacterium lemovicicum

Class: Porphyrin-containing compound metabolism. Proteins placed by automatic annotation (unreviewed entries).

Member: coproporphyrinogen III oxidase (coproporphyrin-forming) (EC 1.3.3.15). Genes: hemY (CVS47_03069, A0A3S9WED6)
  coproporphyrinogen III + 3 O2 = coproporphyrin III + 3 H2O2 [RHEA:43436]
Member: coproporphyrin ferrochelatase (EC 4.99.1.9). Genes: hemH (CVS47_01585, A0A3Q9J2D7)
  Fe-coproporphyrin III + 2 H(+) = coproporphyrin III + Fe(2+) [RHEA:49572]
